flavin biosynthesis I (bacteria and plants) in Saccharina japonica
Subsystem of sjapgem S.japonica carotenoid curated, a genome-scale metabolic model of Saccharina japonica. It holds 8 reactions and 12 genes.

reaction | equation | compartment | EC | gene rule | PMID
DIOHBUTANONEPSYN-RXN: 3,4-dihydroxy-2-butanone-4-phosphate synthase | D-ribulose 5-phosphate -> 1-deoxy-L-glycero-tetrulose 4-phosphate + H+ + formate | cytosol | - | SJ17329 | -
LUMAZINESYN-RXN: 6,7-dimethyl-8-ribityllumazine synthase | 1-deoxy-L-glycero-tetrulose 4-phosphate + 5-amino-6-(D-ribitylamino)uracil -> 6,7-dimethyl-8-(1-D-ribityl)lumazine + phosphate + 2 H2O + H+ | cytosol | - | SJ04442 | -
RIBOFLAVIN-SYN-RXN: riboflavin synthase | H+ + 2 6,7-dimethyl-8-(1-D-ribityl)lumazine -> 5-amino-6-(D-ribitylamino)uracil + riboflavin | cytosol | - | SJ11166 | -
RIBOFLAVINKIN-RXN: riboflavin kinase | riboflavin + ATP -> FMN + ADP + H+ | cytosol | - | (SJ19426) or (SJ07922) or (SJ01760) | -
FADSYN-RXN: FMN adenylyltransferase | ATP + H+ + FMN -> diphosphate + FAD | cytosol | - | (SJ01107) or (SJ01760) or (SJ00206) or (SJ07922) | -
GTP-CYCLOHYDRO-II-RXN: GTP cyclohydrolase | 3 H2O + GTP -> 2 H+ + formate + 2,5-diamino-6-(5-phospho-D-ribosylamino)pyrimidin-4(3H)-one + diphosphate | cytosol | - | (SJ05001) or (SJ17329) | -
RIBOFLAVINSYNDEAM-RXN: diaminohydroxyphosphoribosylaminopyrimidine deaminase | H+ + H2O + 2,5-diamino-6-(5-phospho-D-ribosylamino)pyrimidin-4(3H)-one -> 5-amino-6-(5-phospho-D-ribosylamino)uracil + ammonium | cytosol | - | (SJ17550) or (SJ22508) | -
RIBOFLAVINSYNREDUC-RXN: 5-amino-6-(5-phosphoribosylamino)uracil reductase | 5-amino-6-(5-phospho-D-ribosylamino)uracil + NADPH + H+ -> 5-amino-6-(5-phospho-D-ribitylamino)uracil + NADP+ | cytosol | - | (SJ22508) or (SJ17550) or (SJ02182) | -